Protein biosynthesis > organelle machinery > plastidial ribosome > large ribosomal subunit proteome > component psRPL10 or mtRPL10
Triticum aestivum, MapMan bin assignment (PLAZA 5.0)

Identifier: 17.7.2.1.8
Parent bin: Protein biosynthesis > organelle machinery > plastidial ribosome > large ribosomal subunit proteome

Genes assigned to this bin (5):
LOC123092508, LOC123097821, LOC123116563, LOC123164496, LOC123188656
